A KEGG organism pathway
Organism: Neoasaia chiangmaiensis (Prokaryotes > Bacteria > Alphaproteobacteria > Neoasaia)
Derived from the reference map by orthology, which does not show that the pathway is active here.

## Reaction sequence 1
1) L-Glutamate => L-Glutamyl 5-phosphate. ATP + L-Glutamate <=> ADP + L-Glutamyl 5-phosphate (R00239, EC 2.7.2.11). Catalysed by glutamate 5-kinase: A0U93_01345.
2) L-Glutamyl 5-phosphate => L-Glutamate 5-semialdehyde. L-Glutamate 5-semialdehyde + Orthophosphate + NADP+ <=> L-Glutamyl 5-phosphate + NADPH + H+ (R03313, EC 1.2.1.41). Catalysed by glutamate-5-semialdehyde dehydrogenase: proA (A0U93_09285).
3) L-Glutamate 5-semialdehyde <=> (S)-1-Pyrroline-5-carboxylate. L-Glutamate 5-semialdehyde <=> (S)-1-Pyrroline-5-carboxylate + H2O (R03314). Non-enzymatic.
4) (S)-1-Pyrroline-5-carboxylate <=> L-Proline. L-Proline + NADP+ <=> (S)-1-Pyrroline-5-carboxylate + NADPH + H+ (R01251, EC 1.5.1.2). Catalysed by pyrroline-5-carboxylate reductase: A0U93_09205.

## Reaction sequence 2
1) L-Arginine => L-Ornithine. L-Arginine + 2 H2O <=> L-Ornithine + CO2 + 2 Ammonia (R13308, EC 3.5.3.27). Catalysed by arginine dihydrolase: A0U93_04715.
2) L-Ornithine => Putrescine. L-Ornithine <=> Putrescine + CO2 (R00670, EC 4.1.1.17). Catalysed by ornithine decarboxylase: A0U93_05905.

## Reaction sequence 3
1) L-Proline => (S)-1-Pyrroline-5-carboxylate. L-Proline + Quinone <=> (S)-1-Pyrroline-5-carboxylate + Hydroquinone (R01253, EC 1.5.5.2). Catalysed by RHH-type transcriptional regulator, proline utilization regulon repressor / proline dehydrogenase / delta 1-pyrroline-5-carboxylate dehydrogenase: putA (A0U93_11410), putA (A0U93_13350).
2) (S)-1-Pyrroline-5-carboxylate <=> L-Glutamate 5-semialdehyde. L-Glutamate 5-semialdehyde <=> (S)-1-Pyrroline-5-carboxylate + H2O (R03314). Non-enzymatic.
3) L-Glutamate 5-semialdehyde => L-Glutamate. L-Glutamate 5-semialdehyde + NADP+ + H2O <=> L-Glutamate + NADPH + H+ (R13148, EC 1.2.1.88). Catalysed by RHH-type transcriptional regulator, proline utilization regulon repressor / proline dehydrogenase / delta 1-pyrroline-5-carboxylate dehydrogenase: putA.

## Reaction sequence 4 (genes listed for only part of it)
1) L-Arginine => Agmatine. Reaction R00566. No gene is listed for this step.
2) Agmatine => Putrescine. Reaction R01157. No gene is listed for this step.
3) New starting compound: S-Adenosyl-L-methionine => S-Adenosylmethioninamine. S-Adenosyl-L-methionine + H+ <=> S-Adenosylmethioninamine + CO2 (R00178, EC 4.1.1.50). Catalysed by S-adenosylmethionine decarboxylase: A0U93_07420.
4) S-Adenosylmethioninamine + Putrescine => Spermidine. S-Adenosylmethioninamine + Putrescine <=> 5'-Methylthioadenosine + Spermidine (R01920, EC 2.5.1.16). Catalysed by spermidine synthase: A0U93_07425.

## Further reactions
* (S)-1-Pyrroline-5-carboxylate <=> L-Proline. L-Proline + NAD+ <=> (S)-1-Pyrroline-5-carboxylate + NADH + H+ (R01248, EC 1.5.1.2). Catalysed by pyrroline-5-carboxylate reductase: A0U93_09205.
* 4-Guanidinobutanamide => 4-Guanidinobutanoate. 4-Guanidinobutanamide + H2O <=> 4-Guanidinobutanoate + Ammonia (R03180, EC 3.5.1.4). Catalysed by amidase: A0U93_03380.
* Creatinine <=> Creatine. Creatinine + H2O <=> Creatine (R01884, EC 3.5.2.10). Catalysed by creatinine amidohydrolase: A0U93_12235.
* N-Methylhydantoin <=> N-Carbamoylsarcosine. ATP + N-Methylhydantoin + 2 H2O <=> ADP + Orthophosphate + N-Carbamoylsarcosine (R03187, EC 3.5.2.14). Catalysed by N-methylhydantoinase A: A0U93_00505; N-methylhydantoinase B: A0U93_00510.
* L-Glutamate 5-semialdehyde => L-Glutamate. L-Glutamate 5-semialdehyde + NAD+ + H2O <=> L-Glutamate + NADH + H+ (R00245, EC 1.2.1.88). Catalysed by RHH-type transcriptional regulator, proline utilization regulon repressor / proline dehydrogenase / delta 1-pyrroline-5-carboxylate dehydrogenase: putA.
* (S)-1-Pyrroline-5-carboxylate => L-Glutamate. (S)-1-Pyrroline-5-carboxylate + NAD+ + 2 H2O <=> L-Glutamate + NADH + H+ (R00707, EC 1.2.1.88). Catalysed by RHH-type transcriptional regulator, proline utilization regulon repressor / proline dehydrogenase / delta 1-pyrroline-5-carboxylate dehydrogenase: putA.
* L-1-Pyrroline-3-hydroxy-5-carboxylate => Hydroxyproline. Hydroxyproline + NAD+ <=> L-1-Pyrroline-3-hydroxy-5-carboxylate + NADH + H+ (R03291, EC 1.5.1.2). Catalysed by pyrroline-5-carboxylate reductase: A0U93_09205.
* L-1-Pyrroline-3-hydroxy-5-carboxylate => Hydroxyproline. Hydroxyproline + NADP+ <=> L-1-Pyrroline-3-hydroxy-5-carboxylate + NADPH + H+ (R03293, EC 1.5.1.2). Catalysed by pyrroline-5-carboxylate reductase: A0U93_09205.
* L-4-Hydroxyglutamate semialdehyde => L-erythro-4-Hydroxyglutamate. L-erythro-4-Hydroxyglutamate + NADH + H+ <=> L-4-Hydroxyglutamate semialdehyde + NAD+ + H2O (R05051, EC 1.2.1.88). Catalysed by RHH-type transcriptional regulator, proline utilization regulon repressor / proline dehydrogenase / delta 1-pyrroline-5-carboxylate dehydrogenase: putA.
* L-erythro-4-Hydroxyglutamate => (4R)-4-Hydroxy-2-oxoglutarate. L-erythro-4-Hydroxyglutamate + 2-Oxoglutarate <=> (4R)-4-Hydroxy-2-oxoglutarate + L-Glutamate (R05052, EC 2.6.1.1). Catalysed by aspartate aminotransferase: A0U93_13620, A0U93_13625.
* L-erythro-4-Hydroxyglutamate => (4R)-4-Hydroxy-2-oxoglutarate. D-Aspartate + (4R)-4-Hydroxy-2-oxoglutarate <=> Oxaloacetate + L-erythro-4-Hydroxyglutamate (R05053, EC 2.6.1.21). Catalysed by D-alanine transaminase: A0U93_11430.
* L-1-Pyrroline-3-hydroxy-5-carboxylate => L-erythro-4-Hydroxyglutamate. L-1-Pyrroline-3-hydroxy-5-carboxylate + NAD+ + 2 H2O <=> L-erythro-4-Hydroxyglutamate + NADH + H+ (R04444, EC 1.2.1.88). Catalysed by RHH-type transcriptional regulator, proline utilization regulon repressor / proline dehydrogenase / delta 1-pyrroline-5-carboxylate dehydrogenase: putA.
* L-1-Pyrroline-3-hydroxy-5-carboxylate => L-erythro-4-Hydroxyglutamate. L-1-Pyrroline-3-hydroxy-5-carboxylate + NADP+ + 2 H2O <=> L-erythro-4-Hydroxyglutamate + NADPH + H+ (R04445, EC 1.2.1.88). Catalysed by RHH-type transcriptional regulator, proline utilization regulon repressor / proline dehydrogenase / delta 1-pyrroline-5-carboxylate dehydrogenase: putA.
* 1-Pyrroline-2-carboxylate => L-Proline. L-Proline + NAD+ <=> 1-Pyrroline-2-carboxylate + NADH + H+ (R01246, EC 1.5.1.1). Catalysed by 1-piperideine-2-carboxylate/1-pyrroline-2-carboxylate reductase [NAD(P)H]: A0U93_11420.
* 1-Pyrroline-2-carboxylate => L-Proline. L-Proline + NADP+ <=> 1-Pyrroline-2-carboxylate + NADPH + H+ (R01249, EC 1.5.1.1). Catalysed by 1-piperideine-2-carboxylate/1-pyrroline-2-carboxylate reductase [NAD(P)H]: A0U93_11420.

This pathway is Arginine and proline metabolism - Neoasaia chiangmaiensis.
KEGG pathway nch00330
Class: Metabolism > Amino acid metabolism

## Modules complete in this genome
* Polyamine biosynthesis, arginine => ornithine => putrescine (M00134)
* Proline biosynthesis, glutamate => proline (M00015)
* Proline degradation, proline => glutamate (M00970)
